A KEGG organism pathway
Organism: Heliorestis convoluta (Prokaryotes > Bacteria > Clostridia > Heliorestis)
Derived from the reference map by orthology, which does not show that the pathway is active here.

Reactions:
  (R)-Methylmalonyl-CoA <=> Succinyl-CoA (R00833, EC 5.4.99.2). Catalysed by methylmalonyl-CoA mutase, N-terminal domain: FTV88_1287, FTV88_3235; methylmalonyl-CoA mutase, C-terminal domain: FTV88_1288, mceE (FTV88_3236).
  Propanoyl-CoA <=> Propionyladenylate. Propionyladenylate + CoA <=> AMP + Propanoyl-CoA (R00926, EC 6.2.1.1). Catalysed by acetyl-CoA synthetase: acsA (FTV88_0870), acs (FTV88_0994).
  Propionyladenylate <=> Propanoate. ATP + Propanoate <=> Diphosphate + Propionyladenylate (R01354, EC 6.2.1.1). Catalysed by acetyl-CoA synthetase: acsA, acs.
  Propanoyl phosphate <=> Propanoyl-CoA. Propanoyl-CoA + Orthophosphate <=> Propanoyl phosphate + CoA (R00921, EC 2.3.1.8). Catalysed by putative phosphotransacetylase: FTV88_3277, FTV88_0770, FTV88_1853.
  2-Oxobutanoate <=> Propanoyl-CoA. 2-Oxobutanoate + CoA <=> Propanoyl-CoA + Formate (R06987, EC 2.3.1.54). Catalysed by formate C-acetyltransferase: pflB (FTV88_0206).
  Propanoate <=> Propanoyl phosphate. ATP + Propanoate <=> ADP + Propanoyl phosphate (R01353, EC 2.7.2.1). Catalysed by acetate kinase: ackA (FTV88_2009).
  Acetyl-CoA => Malonyl-CoA. ATP + Acetyl-CoA + HCO3- <=> ADP + Orthophosphate + Malonyl-CoA (R00742, EC 6.4.1.2). Catalysed by acetyl-CoA carboxylase, biotin carboxylase subunit: FTV88_1280, FTV88_0374; acetyl-CoA carboxylase carboxyl transferase subunit alpha: accA (FTV88_0486); acetyl-CoA carboxylase carboxyl transferase subunit beta: FTV88_0487; acetyl-CoA carboxylase biotin carboxyl carrier protein: yngHB (FTV88_1281).
  Succinate <=> Succinyl-CoA. ATP + Succinate + CoA <=> ADP + Orthophosphate + Succinyl-CoA (R00405, EC 6.2.1.5). Catalysed by succinyl-CoA synthetase alpha subunit: sucD (FTV88_3234); succinyl-CoA synthetase beta subunit: sucC (FTV88_3233).
  Methylglyoxal => Hydroxyacetone. Methylglyoxal + NADPH + H+ <=> Hydroxyacetone + NADP+ (R02528, EC 1.1.1.-). Catalysed by NADP-dependent alcohol dehydrogenase: FTV88_1415.
  Hydroxyacetone => Propane-1,2-diol. Propane-1,2-diol + NAD+ <=> Hydroxyacetone + NADH + H+ (R10717, EC 1.1.1.6). Catalysed by glycerol dehydrogenase: dhaD (FTV88_3378).
  (S)-Lactaldehyde <=> Methylglyoxal. (S)-Lactaldehyde + NAD+ <=> Methylglyoxal + NADH + H+ (R10715, EC 1.1.1.6). Catalysed by glycerol dehydrogenase: dhaD.

The pathway described above: Propanoate metabolism - Heliorestis convoluta
KEGG pathway hcv00640
Class: Metabolism > Carbohydrate metabolism
